Gut microbiome atlas model msp_1235: genome-scale metabolic model of unclassified Clostridiales 2 (metagenomic species pangenome msp_1235)
An automatically built model of a metagenomic species pangenome from the Human Gut Microbiome Atlas. It has no gene rules.

The model has 1080 reactions, 1128 metabolites and 0 genes. Metabolites by compartment: cytosol 1000, boundary 127, extracellularC 1.
The model file names no subsystems; reactions are grouped by the subsystem or pathway that their identifiers have in BiGG, VMH, KEGG or MetaCyc, so a group may be only a fragment of its pathway.

Subsystems (reactions, genes):
- Reactions with no subsystem: 310, 0
- Transport: 138, 0
- Exchange and demand reactions: 119, 0
- Fatty acid biosynthesis: 46, 0
- Purine metabolism: 42, 0
- Pyrimidine metabolism: 33, 0
- Cysteine and methionine metabolism: 22, 0
- Aminoacyl-tRNA biosynthesis: 17, 0
- Glycolysis / Gluconeogenesis: 15, 0
- Arginine and proline metabolism: 15, 0
- Galactose metabolism: 14, 0
- One carbon pool by folate: 13, 0
- Alanine, aspartate and glutamate metabolism: 12, 0
- Terpenoid backbone biosynthesis: 11, 0
- Peptidoglycan biosynthesis: 11, 0
- Starch and sucrose metabolism: 10, 0
- Lysine biosynthesis: 10, 0
- Porphyrin and chlorophyll metabolism: 9, 0
- Thiamine metabolism: 9, 0
- Nicotinate and nicotinamide metabolism: 8, 0
- Pentose phosphate pathway: 8, 0
- Amino sugar and nucleotide sugar metabolism: 7, 0
- Pantothenate and CoA biosynthesis: 7, 0
- Pyruvate metabolism: 7, 0
- Glycine, serine and threonine metabolism: 7, 0
- Propanoate metabolism: 7, 0
- Glycerolipid metabolism: 7, 0
- Benzoate degradation: 7, 0
- Phenylalanine, tyrosine and tryptophan biosynthesis: 7, 0
- Streptomycin biosynthesis: 6, 0
- Folate biosynthesis: 6, 0
- Glycerophospholipid metabolism: 5, 0
- Butanoate metabolism: 5, 0
- Sphingolipid metabolism: 5, 0
- Chloroalkane and chloroalkene degradation: 5, 0
- Naphthalene degradation: 5, 0
- Phenylalanine metabolism: 4, 0
- Glyoxylate and dicarboxylate metabolism: 4, 0
- Sulfur metabolism: 4, 0
- Primary bile acid biosynthesis: 4, 0
- Chlorocyclohexane and chlorobenzene degradation: 4, 0
- Drug metabolism - other enzymes: 4, 0
- Riboflavin metabolism: 3, 0
- Taurine and hypotaurine metabolism: 3, 0
- D-Glutamine and D-glutamate metabolism: 3, 0
- Glutathione metabolism: 3, 0
- Nitrogen metabolism: 3, 0
- Inositol phosphate metabolism: 3, 0
- Histidine metabolism: 3, 0
- Ubiquinone and other terpenoid-quinone biosynthesis: 3, 0
- D-Alanine metabolism: 2, 0
- Synthesis and degradation of ketone bodies: 2, 0
- Methane metabolism: 2, 0
- Dioxin degradation: 2, 0
- Carbon fixation in photosynthetic organisms: 2, 0
- Biotin metabolism: 2, 0
- Valine, leucine and isoleucine biosynthesis: 2, 0
- Pentose and glucuronate interconversions: 2, 0
- Cyanoamino acid metabolism: 2, 0
- Fructose and mannose metabolism: 2, 0
- Phenylpropanoid biosynthesis: 2, 0
- Styrene degradation: 2, 0
- Fatty Acid Degradation: 2, 0
- Ascorbate and aldarate metabolism: 2, 0
- superpathway of fatty acid biosynthesis II (plant): 2, 0
- (aminomethyl)phosphonate degradation: 1, 0
- Vitamin B6 metabolism: 1, 0
- pyruvate fermentation to acetate and lactate I: 1, 0
- superoxide radicals degradation: 1, 0
- Citrate cycle (TCA cycle): 1, 0
- superpathway of chorismate metabolism: 1, 0
- S-methyl-5-thio-alpha-D-ribose 1-phosphate degradation II: 1, 0
- Toluene degradation: 1, 0
- sedoheptulose bisphosphate bypass: 1, 0
- L-lysine biosynthesis I: 1, 0
- Lysine degradation: 1, 0
- methylglyoxal degradation VI: 1, 0
- Tryptophan metabolism: 1, 0
- Caprolactam degradation: 1, 0
- D-Arginine and D-ornithine metabolism: 1, 0
- Selenocompound metabolism: 1, 0
- lactose degradation II: 1, 0
- Tyrosine metabolism: 1, 0
- Aminobenzoate degradation: 1, 0
- Polycyclic aromatic hydrocarbon degradation: 1, 0
- Xylene degradation: 1, 0
- Biosynthesis of ansamycins: 1, 0
- long-chain fatty acid activation: 1, 0
- Lipopolysaccharide biosynthesis: 1, 0
- Glycosphingolipid biosynthesis - ganglio series: 1, 0
- Penicillin and cephalosporin biosynthesis: 1, 0
- UREA CYCLE: 1, 0
- vancomycin resistance I: 1, 0
- Biosynthesis of unsaturated fatty acids: 1, 0
- enterobacterial common antigen biosynthesis: 1, 0
- palmitate biosynthesis I (animals and fungi): 1, 0
- spermine and spermidine degradation I: 1, 0
- superpathway of phospholipid biosynthesis I (bacteria): 1, 0
- sulfide oxidation III (persulfide dioxygenase): 1, 0
- Limonene and pinene degradation: 1, 0
- ATP biosynthesis: 1, 0
- L-leucine degradation I: 1, 0

Biomass reaction Biomass_Bacteria: 54.613 H2O + 59.98 ATP + 0.001787 NAD + 4.5e-05 NADH + 0.000335 NADPH + 0.000112 NADP + 0.000168 CoA + 0.01128 NH3 + 0.000223 FAD + 0.000223 Pyridoxal phosphate + 0.000223 S-Adenosyl-L-methionine + 0.000279 Acetyl-CoA + 0.2557 L-Glutamate + 0.000223 Heme + 0.003008 Mn2+ + 0.5953 Glycine + 0.003008 Zn2+ + 0.4991 L-Alanine + 0.2091 GTP + 0.3334 L-Lysine + 0.2342 L-Aspartate + 0.000223 GSH + 0.00376 Sulfate + 0.2874 L-Arginine + 0.1298 CTP + 0.2557 L-Glutamine + 0.2097 L-Serine + 0.000223 TPP + 0.003008 Cu2+ + 0.1493 L-Methionine + 0.1401 UTP + 0.004512 Ca2+ + 0.05523 L-Tryptophan + 0.18 L-Phenylalanine + 0.134 L-Tyrosine + 3.1e-05 Malonyl-CoA + 9.8e-05 Succinyl-CoA + 0.08899 L-Cysteine + 0.000223 Tetrahydrofolate + 0.004512 Cl- + 0.4378 L-Leucine + 0.02481 dATP + 0.03327 Putrescine + 0.0921 L-Histidine + 0.000223 5-10-Methylenetetrahydrofolate + 0.2148 L-Proline + 0.2342 L-Asparagine + 0.003008 Co2+ + 0.4119 L-Valine + 0.2465 L-Threonine + 0.000223 10-Formyltetrahydrofolate + 0.000223 Chorismate + 0.000223 Riboflavin + 0.02561 dGTP + 0.007519 Mg + 0.006744 Spermidine + 0.2823 L-Isoleucine + 0.000223 5-Methyltetrahydrofolate + 0.02561 dCTP + 0.02481 TTP + 0.000223 Siroheme + 5.5e-05 Bactoprenyl diphosphate + 0.006767 Fe2+ + 0.006767 fe3 + 0.001345 two linked disacharide tripeptide murein units (uncrosslinked, middle of chain) + 0.000605 two disacharide linked murein units, tripeptide crosslinked tetrapeptide (A2pm->D-ala) (middle of chain) + 0.005381 two linked disacharide tetrapeptide murein units (uncrosslinked, middle of chain) + 0.005448 two disacharide linked murein units, tetrapeptide corsslinked tetrapeptide (A2pm->D-ala) (middle of chain) + 0.000673 three disacharide linked murein units (tetrapeptide crosslinked tetrapeptide (A2pm->D-ala) & tetrapeptide corsslinked tetrapeptide (A2pm->D-ala)) (middle of chain) => 59.81 ADP + 58.8062 Phosphate + 0.7498 PPi + 59.81 H+ + Biomass